Solute transport > carrier-mediated transport > CDF superfamily > CDF family > metal cation transporter
Saccharum spontaneum, MapMan bin assignment (PLAZA 5.0)

Identifier: 24.2.9.2.4
Parent bin: Solute transport > carrier-mediated transport > CDF superfamily > CDF family

Genes assigned to this bin (6):
Sspon.05G0013410-2B, Sspon.05G0013410-1A, Sspon.05G0013410-1P, Sspon.05G0013430-1A, Sspon.05G0013420-1A, Sspon.05G0013410-3C
